Organism: Secale cereale
Source: MapMan bin assignment (PLAZA 5.0)

Genes assigned to this bin (2):
- GWHGASIY018681
- GWHGASIY018682

MapMan bin: RNA biosynthesis > organelle machinery > RNA polymerase activities > plastid-encoded RNA polymerase (PEP) complex > essential co-factor components > component PAP10/TrxZ
Identifier: 15.6.1.2.2.10
Parent bin: RNA biosynthesis > organelle machinery > RNA polymerase activities > plastid-encoded RNA polymerase (PEP) complex > essential co-factor components
